Two-component system - Acidianus sulfidivorans
KEGG pathway asul02020
Organism: Acidianus sulfidivorans (Prokaryotes > Archaea > Thermoproteota > Acidianus)
Derived from the reference map by orthology, which does not show that the pathway is active here.
Class: Environmental Information Processing > Signal transduction

Two-component signal transduction systems enable bacteria to sense, respond, and adapt to changes in their environment or in their intracellular state. Each two-component system consists of a sensor protein-histidine kinase (HK) and a response regulator (RR). In the prototypical two-component pathway, the sensor HK phosphorylates its own conserved His residue in response to a signal(s) in the environment. Subsequently, the phosphoryl group of HK is transferred onto a specific Asp residue on the RR. The activated RR can then effect changes in cellular physiology, often by regulating gene expression. Two-component pathways thus often enable cells to sense and respond to stimuli by inducing changes in transcription.

## Genes
  DFR86_00490: CoA ester lyase [K01644; EC 4.1.3.34]
  DFR86_06955: triphosphoribosyl-dephospho-CoA synthase [K05966; EC 2.4.2.52]
  DFR86_06255: malate dehydrogenase [K00027; EC 1.1.1.38]
  DFR86_04545: malate dehydrogenase [K00027; EC 1.1.1.38]
  DFR86_05045: glutamine synthetase [K01915; EC 6.3.1.2]
  DFR86_02935: glutamine synthetase [K01915; EC 6.3.1.2]
  glnA (DFR86_09135): type I glutamate--ammonia ligase [K01915; EC 6.3.1.2]
  DFR86_09295: thiolase family protein [K00626; EC 2.3.1.9]
  DFR86_04605: thiolase domain-containing protein [K00626; EC 2.3.1.9]
  DFR86_01045: thiolase domain-containing protein [K00626; EC 2.3.1.9]
  DFR86_01050: thiolase domain-containing protein [K00626; EC 2.3.1.9]
  DFR86_03230: acetyl-CoA C-acyltransferase [K00626; EC 2.3.1.9]
  DFR86_00585: thiolase domain-containing protein [K00626; EC 2.3.1.9]
  DFR86_04035: hyaluronate lyase [K06282; EC 1.12.99.6]
  DFR86_03955: Ni,Fe-hydrogenase I large subunit [K06281; EC 1.12.99.6]
  DFR86_04020: cytochrome B [K06281; EC 1.12.99.6]
  DFR86_11270: cytochrome ubiquinol oxidase subunit I [K00425; EC 7.1.1.7]

## Compounds on the reference map, across all species
Oxygen; Orthophosphate; L-Glutamate; D-Glucose; Manganese; Oxaloacetate; Zinc cation; Succinate; L-Aspartate; L-Glutamine; Copper; Nitrite; D-Glucose 6-phosphate; Fumarate; (S)-Malate; Citrate; Acetoacetate; CO; Potassium cation; Nitrate; Hydrogen; Nickel; Magnesium cation; Ubiquinone; Nitric oxide; L-Noradrenaline; Nitrogen; L-Adrenaline; Menaquinone; L-Fucose; Trimethylamine N-oxide; Bacitracin; Tetrathionate; (3R)-3-Hydroxydodecanoyl-[acyl-carrier protein]; 2-Demethylmenaquinone; Fe-enterobactin; Vancomycin; Lead; Polymyxin B; N-(3-(S)-Hydroxybutyryl)homoserine lactone; 3-Hydroxy-palmitic acid methyl ester; Ramoplanin A2; Colistin sulfate; Fe3+; AI-2; 3',5'-Cyclic diGMP; CAI-1; 12-Methyltetradecanoic acid; cis-11-Methyl-2-dodecenoic acid; AIP-1; CSP; AIP-2; AIP-3; AIP-4; AgrD1 peptide

## Related pathways
  Oxidative phosphorylation; Nitrogen metabolism; Bacterial secretion system
